Solute transport > carrier-mediated transport > nucleoside transporter (ENT)
Utricularia gibba, MapMan bin assignment (PLAZA 5.0)

Identifier: 24.2.16
Parent bin: Solute transport > carrier-mediated transport

Genes assigned to this bin (4):
unitig_21.g20227, unitig_61.g26111, unitig_62.g23520, unitig_749.g13269
